# NACHT, LRR and PYD domains-containing protein 3 (Nlrp3, UniProt D4A523)

Organism: Rattus norvegicus

## Regulation
NAD-dependent protein deacetylase sirtuin-3, mitochondrial inhibits (-) NACHT, LRR and PYD domains-containing protein 3

## Function
As the sensor component of the NLRP3 inflammasome, plays a crucial role in innate immunity and inflammation. In response to pathogens and other damage-associated signals, initiates the formation of the inflammasome polymeric complex, made of NLRP3, PYCARD and CASP1 (or possibly CASP4/CASP11). Recruitment of proCASP1 to the inflammasome promotes its activation and CASP1-catalyzed IL1B and IL18 maturation and secretion in the extracellular milieu. Activation of NLRP3 inflammasome is also required for HMGB1 secretion (By similarity). The active cytokines and HMGB1 stimulate inflammatory responses. Inflammasomes can also induce pyroptosis, an inflammatory form of programmed cell death. Under resting conditions, NLRP3 is autoinhibited. NLRP3 activation stimuli include extracellular ATP, reactive oxygen species, K(+) efflux, crystals of monosodium urate or cholesterol, amyloid-beta fibers, environmental or industrial particles and nanoparticles, cytosolic dsRNA, etc. However, it is unclear what constitutes the direct NLRP3 activator. Activation in presence of cytosolic dsRNA is mediated by DHX33 (By similarity). Independently of inflammasome activation, regulates the differentiation of T helper 2 (Th2) cells and has a role in Th2 cell-dependent asthma and tumor growth. During Th2 differentiation, required for optimal IRF4 binding to IL4 promoter and for IRF4-dependent IL4 transcription. Binds to the consensus DNA sequence 5'-GRRGGNRGAG-3'. May also participate in the transcription of IL5, IL13, GATA3, CCR3, CCR4 and MAF (By similarity).